A KEGG organism pathway
Organism: Paramuribaculum intestinale (Prokaryotes > Bacteria > Bacteroidota > Paramuribaculum)
The steps and any description are KEGG's general ones. This genome's genes are matched to them by orthology.
Only part of this genome's gene assignments is listed here.

[Reaction sequence 1]
(1) L-Serine => O-Acetyl-L-serine. L-Serine + Acetyl-CoA <=> O-Acetyl-L-serine + CoA (R00586, EC 2.3.1.30). Catalysed by serine O-acetyltransferase: NF347_07415, NF347_11310.
(2) O-Acetyl-L-serine + Hydrogen sulfide => L-Cysteine. O-Acetyl-L-serine + Hydrogen sulfide <=> L-Cysteine + Acetate (R00897, EC 2.5.1.47). Catalysed by cysteine synthase: cysK (NF347_06210).

[Further reactions]
- 3'-Phosphoadenylyl sulfate => Adenylyl sulfate. 3'-Phosphoadenylyl sulfate + H2O <=> Adenylyl sulfate + Orthophosphate (R00508, EC 3.1.3.7). Catalysed by bifunctional oligoribonuclease and PAP phosphatase NrnA: NF347_05670.
- L-Homoserine => O-Succinyl-L-homoserine. Succinyl-CoA + L-Homoserine <=> CoA + O-Succinyl-L-homoserine (R01777, EC 2.3.1.46). Catalysed by homoserine O-succinyltransferase/O-acetyltransferase: NF347_00255.

This pathway is Sulfur metabolism - Paramuribaculum intestinale.
KEGG pathway pii00920
Class: Metabolism > Energy metabolism

[Modules complete in this genome]
- Cysteine biosynthesis, serine => cysteine (M00021)
